Pathway: Cationic antimicrobial peptide (CAMP) resistance - Paenibacillus hexagrammi
KEGG pathway phex01503
Organism: Paenibacillus hexagrammi (Prokaryotes > Bacteria > Bacilli > Paenibacillus)
The steps and any description are KEGG's general ones. This genome's genes are matched to them by orthology.
Only part of this genome's gene assignments is listed here.
Class: Human Diseases > Drug resistance: antimicrobial

[Genes]
- cwlD (L0M14_00040): (GenBank) N-acetylmuramoyl-L-alanine amidase CwlD [K01448; EC 3.5.1.28]
- L0M14_14250: N-acetylmuramoyl-L-alanine amidase family protein [K01448; EC 3.5.1.28]
- L0M14_20130: N-acetylmuramoyl-L-alanine amidase [K01448; EC 3.5.1.28]
